EMBL GEMs Terrimicrobium sacchariphilum NM 5: Methionine Metabolism
Organism: Terrimicrobium sacchariphilum NM 5
12 reactions and 11 genes.
The model file names no subsystems; reactions are grouped by the subsystem or pathway that their identifiers have in BiGG, VMH, KEGG or MetaCyc, so a group may be only a fragment of its pathway.

- S-Adenosyl-L-homocysteine + H2O ⇌ Adenosine + L-Homocysteine in the cytosol. Adenosylhomocysteinase (EC 3.3.1.1), encoded by WP_075077592.1.
- 5-Methyltetrahydrofolate + L-Homocysteine → H+ + L-Methionine + 5,6,7,8-Tetrahydrofolate in the cytosol. Methionine synthase (EC 2.1.1.13), encoded by WP_075077575.1 or WP_084400350.1.
- ATP + H2O + L-Methionine → S-Adenosyl-L-methionine + Phosphate + Diphosphate in the cytosol. Methionine adenosyltransferase (EC 2.5.1.6), encoded by WP_075077591.1.
- H2O + L-Methionine → 2-Oxobutanoate + Ammonium + Methanethiol in the cytosol. Methionine g lyase (EC 4.4.1.11), encoded by WP_075080067.1.
- Hydrogen peroxide + L-Methionine → H2O + L-Methionine Sulfoxide in the cytosol. Methionine oxidation (spontaneous), spontaneous (no gene).
- L-Methionine Sulfoxide + Reduced thioredoxin → H2O + L-Methionine + Oxidized thioredoxin in the cytosol. L-methionine-S-oxide reductase (EC 1.8.4.14), encoded by WP_075080536.1.
- Hydrogen peroxide + L-Methionine → H2O + L-methionine-R-sulfoxide in the cytosol. Methionine oxidation 2 (spontaneous), spontaneous (no gene).
- L-methionine-R-sulfoxide + Reduced thioredoxin → H2O + L-Methionine + Oxidized thioredoxin in the cytosol. L-methionine-R-sulfoxide reductase (EC 1.8.4.14), encoded by WP_075078633.1 and WP_084400601.1.
- 5-Methyltetrahydrofolate + L-Homocysteine → L-Methionine + 5,6,7,8-Tetrahydrofolate in the cytosol. METS (EC 2.1.1.13), encoded by WP_075077575.1 or WP_084400350.1.
- S-Adenosyl-L-homocysteine + H2O → Adenine + S-Ribosyl-L-homocysteine in the cytosol. S-adenosylhomocysteine nucleosidase (EC 3.2.2.9), encoded by WP_075077918.1.
- Acetyl-CoA + L-Homoserine ⇌ CoA + O Acetyl L homoserine in the cytosol. Homoserine O trans acetylase (EC 2.3.1.31), encoded by WP_084400126.1.
- Hydrogen sulfide + O Acetyl L homoserine → Acetate + H+ + L-Homocysteine in the cytosol. O acetylhomoserine  thiol  lyase (EC 2.5.1.49), encoded by WP_075077753.1.

Genes: WP_075077592.1, WP_075077918.1, WP_075077753.1, WP_084400126.1, WP_075077591.1, WP_075080067.1, WP_075077575.1, WP_084400350.1, WP_075080536.1, WP_075078633.1, WP_084400601.1